# beta-Alanine metabolism - Streptomyces alfalfae
KEGG pathway ssia00410
Organism: Streptomyces alfalfae (Prokaryotes > Bacteria > Actinomycetota > Streptomyces)
Genes are placed on KEGG's reference pathway by orthology. The organism may not use every step.
Class: Metabolism > Metabolism of other amino acids

## Reactions
* Propanoyl-CoA <=> Propenoyl-CoA. Propanoyl-CoA + Oxygen <=> Propenoyl-CoA + Hydrogen peroxide (R12356, EC 1.3.3.6). Catalysed by acyl-CoA oxidase: A7J05_34085.
* Propenoyl-CoA <=> 3-Hydroxypropionyl-CoA. 3-Hydroxypropionyl-CoA <=> Propenoyl-CoA + H2O (R03045, EC 4.2.1.17). Catalysed by enoyl-CoA hydratase: A7J05_11550; 3-hydroxyacyl-CoA dehydrogenase / enoyl-CoA hydratase / 3-hydroxybutyryl-CoA epimerase: A7J05_05270.
* 3-Oxopropanoate => Acetyl-CoA. 3-Oxopropanoate + CoA + NAD+ <=> Acetyl-CoA + CO2 + NADH + H+ (R00705, EC 1.2.1.18, 1.2.1.27). Catalysed by malonate-semialdehyde dehydrogenase (acetylating) / methylmalonate-semialdehyde dehydrogenase: A7J05_23570.
* 3-Oxopropanoate => Acetyl-CoA. 3-Oxopropanoate + CoA + NADP+ <=> Acetyl-CoA + CO2 + NADPH + H+ (R00706, EC 1.2.1.18). Catalysed by malonate-semialdehyde dehydrogenase (acetylating) / methylmalonate-semialdehyde dehydrogenase: A7J05_23570.
* beta-Alanine <=> 3-Oxopropanoate. beta-Alanine + 2-Oxoglutarate <=> 3-Oxopropanoate + L-Glutamate (R00908, EC 2.6.1.19, 2.6.1.55). Catalysed by 4-aminobutyrate aminotransferase: A7J05_00260, A7J05_06710, A7J05_36475; 4-aminobutyrate aminotransferase / (S)-3-amino-2-methylpropionate transaminase / 5-aminovalerate transaminase: A7J05_10570; taurine---2-oxoglutarate transaminase: A7J05_17105.
* beta-Alanine => Pantothenate. ATP + (R)-Pantoate + beta-Alanine <=> AMP + Diphosphate + Pantothenate (R02473, EC 6.3.2.1). Catalysed by pantoate--beta-alanine ligase: A7J05_16190.
* L-Aspartate => beta-Alanine. L-Aspartate <=> beta-Alanine + CO2 (R00489, EC 4.1.1.11, 4.1.1.15). Catalysed by aspartate 1-decarboxylase: A7J05_04375; glutamate decarboxylase: A7J05_34735.
* 5,6-Dihydrouracil <=> 3-Ureidopropionate. 5,6-Dihydrouracil + H2O <=> 3-Ureidopropionate (R02269, EC 3.5.2.2). Catalysed by dihydropyrimidinase: A7J05_06705.
* 3-Ureidopropionate <=> beta-Alanine. 3-Ureidopropionate + H2O <=> beta-Alanine + CO2 + Ammonia (R00905, EC 3.5.1.6). Catalysed by beta-ureidopropionase: A7J05_06715; beta-ureidopropionase / N-carbamoyl-L-amino-acid hydrolase: A7J05_03115, A7J05_21515.
* 3-Aminopropanal => beta-Alanine. 3-Aminopropanal + NAD+ + H2O <=> beta-Alanine + NADH + H+ (R00904, EC 1.2.1.3). Catalysed by aldehyde dehydrogenase (NAD+): A7J05_14060, A7J05_16370, A7J05_25265, A7J05_28430, A7J05_31765.
* 4-Aminobutyraldehyde => 4-Aminobutanoate. 4-Aminobutyraldehyde + NAD+ + H2O <=> 4-Aminobutanoate + NADH + H+ (R02549, EC 1.2.1.3). Catalysed by aldehyde dehydrogenase (NAD+): A7J05_14060, A7J05_16370, A7J05_25265, A7J05_28430, A7J05_31765.
* 1,3-Diaminopropane => 3-Aminopropanal. 1,3-Diaminopropane + Oxygen + H2O <=> 3-Aminopropanal + Ammonia + Hydrogen peroxide (R03139, EC 1.4.3.21). Catalysed by primary-amine oxidase: A7J05_08570.

## Compounds on the reference map, across all species
Acetyl-CoA; L-Aspartate; Malonyl-CoA; beta-Alanine; Propanoyl-CoA; Uracil; L-Histidine; 3-Oxopropanoate; Spermidine; 4-Aminobutanoate; Malonate; Carnosine; 5,6-Dihydrouracil; 4-Aminobutyraldehyde; Spermine; Propynoate; Pantothenate; Propenoyl-CoA; 1,3-Diaminopropane; 3-Hydroxypropanoate; N-Acetyl-beta-alanine; beta-Alanyl-N(pi)-methyl-L-histidine; beta-Alanyl-CoA; 3-Ureidopropionate; D-4'-Phosphopantothenate; Quinolinate; beta-Alanyl-L-arginine; beta-Alanyl-L-lysine; 3-Aminopropanal; 3-Hydroxypropionyl-CoA; beta-Nitropropanoate; 3-Aminopropiononitrile

## Related pathways
* Fatty acid biosynthesis; Pyrimidine metabolism; Alanine, aspartate and glutamate metabolism; Arginine and proline metabolism; Cyanoamino acid metabolism; Propanoate metabolism; Pantothenate and CoA biosynthesis
